L-proline biosynthesis in Wuchereria bancrofti

Class: Amino-acid biosynthesis. Proteins placed by automatic annotation (unreviewed entries).

Sub-pathway: L-proline from L-glutamate 5-semialdehyde
Step 1 of 1: pyrroline-5-carboxylate reductase (EC 1.5.1.2). Genes: WBA_LOCUS5058 (A0A3P7FM67)
  L-proline + NADP(+) = (S)-1-pyrroline-5-carboxylate + NADPH + 2 H(+) [RHEA:14109]
